L-serine biosynthesis in Pseudocercospora fuligena

Class: Amino-acid biosynthesis. Proteins placed by automatic annotation (unreviewed entries).

Sub-pathway: L-serine from 3-phospho-D-glycerate
Step 1 of 3: phosphoglycerate dehydrogenase (EC 1.1.1.95). Genes: HII31_08462 (A0A8H6RHH2)
  (2R)-3-phosphoglycerate + NAD(+) = 3-phosphooxypyruvate + NADH + H(+) [RHEA:12641]
Step 1 of 3: phosphoglycerate dehydrogenase (EC 1.1.1.95); 2-oxoglutarate reductase (EC 1.1.1.399). Genes: HII31_12470 (A0A8H6R815)
  (2R)-3-phosphoglycerate + NAD(+) = 3-phosphooxypyruvate + NADH + H(+) [RHEA:12641]
  (R)-2-hydroxyglutarate + NAD(+) = 2-oxoglutarate + NADH + H(+) [RHEA:49612]
Step 2 of 3: phosphoserine transaminase (EC 2.6.1.52). Genes: HII31_04334 (A0A8H6RQA7)
  O-phospho-L-serine + 2-oxoglutarate = 3-phosphooxypyruvate + L-glutamate [RHEA:14329]
  4-(phosphooxy)-L-threonine + 2-oxoglutarate = (R)-3-hydroxy-2-oxo-4-phosphooxybutanoate + L-glutamate [RHEA:16573]

Not placed at a step:
Other members. Genes: HII31_04406 (A0A8H6RNH7)
